External stimuli response > damage > elicitor peptide precursor (proPEP)
Glycine max, MapMan bin assignment (MapMan store resource 533)

Identifier: 26.8.1
Parent bin: External stimuli response > damage

Genes assigned to this bin (7):
- glyma.04g219800
- glyma.20g172900
- LOC100305933 (uncharacterized LOC100305933)
- LOC100793430 (uncharacterized LOC100793430)
- LOC100800087 (uncharacterized LOC100800087)
- LOC100805616 (uncharacterized LOC100805616)
- LOC102661382 (uncharacterized LOC102661382)
